A KEGG organism pathway
Organism: Apis laboriosa (Himalayan honeybee) (Eukaryotes > Animals > Insects > Hymenoptera)
Derived from the reference map by orthology, which does not show that the pathway is active here.

Reactions
- L-Cysteine => 3-Sulfino-L-alanine. L-Cysteine + Oxygen <=> 3-Sulfino-L-alanine (R00893, EC 1.13.11.20). Catalysed by cysteine dioxygenase: 122716094.
- L-Cysteate => Taurine. L-Cysteate <=> Taurine + CO2 (R01682, EC 4.1.1.15, 4.1.1.29). Catalysed by glutamate decarboxylase: Gad1 (122716207); sulfinoalanine decarboxylase / aspartate 1-decarboxylase: 122710935, black (122711445), 122713014.
- Taurine => 5-L-Glutamyl-taurine. (5-L-Glutamyl)-peptide + Taurine <=> Peptide + 5-L-Glutamyl-taurine (R01687, EC 2.3.2.2). Catalysed by gamma-glutamyltranspeptidase / glutathione hydrolase / leukotriene-C4 hydrolase: 122715157, 122712418.
- 3-Sulfino-L-alanine => Hypotaurine. 3-Sulfino-L-alanine <=> Hypotaurine + CO2 (R02466, EC 4.1.1.15, 4.1.1.29). Catalysed by glutamate decarboxylase: Gad1; sulfinoalanine decarboxylase / aspartate 1-decarboxylase: 122710935, black, 122713014.
- Cysteamine => Hypotaurine. Cysteamine + Oxygen <=> Hypotaurine (R02467, EC 1.13.11.19). Catalysed by cysteamine dioxygenase: 122715447.

This pathway is Taurine and hypotaurine metabolism - Apis laboriosa (Himalayan honeybee).
KEGG pathway alab00430
Class: Metabolism > Metabolism of other amino acids
